Chorismate biosynthesis in Paraburkholderia eburnea

Class: Metabolic intermediate biosynthesis. Proteins placed by automatic annotation (unreviewed entries).

Sub-pathway: chorismate from D-erythrose 4-phosphate and phosphoenolpyruvate
Step 1 of 7: 3-deoxy-7-phosphoheptulonate synthase (EC 2.5.1.54). Genes: B0G62_102548 (A0A2S4MJL2), B0G62_101449 (A0A2S4MMS8)
  D-erythrose 4-phosphate + phosphoenolpyruvate + H2O = 7-phospho-2-dehydro-3-deoxy-D-arabino-heptonate + phosphate [RHEA:14717]
Step 2 of 7: 3-dehydroquinate synthase (EC 4.2.3.4). Genes: aroB (B0G62_11960, A0A2S4LXR6)
  7-phospho-2-dehydro-3-deoxy-D-arabino-heptonate = 3-dehydroquinate + phosphate [RHEA:21968]
Step 3 of 7: 3-dehydroquinate dehydratase (EC 4.2.1.10). Genes: aroQ (B0G62_13134, A0A2S4LT71), aroQ (B0G62_12362, A0A2S4LVY3)
  3-dehydroquinate = 3-dehydroshikimate + H2O [RHEA:21096]
Step 4 of 7: shikimate dehydrogenase (NADP(+)) (EC 1.1.1.25). Genes: aroE (B0G62_13133, A0A2S4LT37), aroE (B0G62_12368, A0A2S4LVY7), aroE (B0G62_109170, A0A2S4M6C7)
  shikimate + NADP(+) = 3-dehydroshikimate + NADPH + H(+) [RHEA:17737]
Step 5 of 7: shikimate kinase (EC 2.7.1.71). Genes: aroK (B0G62_11961, A0A2S4LXT4)
  shikimate + ATP = 3-phosphoshikimate + ADP + H(+) [RHEA:13121]
Step 6 of 7: 3-phosphoshikimate 1-carboxyvinyltransferase (EC 2.5.1.19). Genes: aroA (B0G62_12098, A0A2S4LXC0)
  3-phosphoshikimate + phosphoenolpyruvate = 5-O-(1-carboxyvinyl)-3-phosphoshikimate + phosphate [RHEA:21256]
Step 7 of 7: chorismate synthase (EC 4.2.3.5). Genes: aroC (B0G62_1263, A0A2S4LUQ0)
  5-O-(1-carboxyvinyl)-3-phosphoshikimate = chorismate + phosphate [RHEA:21020]
